Organism: Zea mays
Source: MapMan bin assignment (PLAZA 5.0)

Genes assigned to this bin (5):
LOC100274350 LOC100280492 LOC100383008 LOC103638085 Zm00001eb197270

MapMan bin: Cell cycle organisation > DNA replication > preinitiation > helicase auxiliary factor (CDT1)
Identifier: 13.2.1.3
Parent bin: Cell cycle organisation > DNA replication > preinitiation
